Organism: Ceratophyllum demersum
Source: MapMan bin assignment (PLAZA 5.0)

CDC48-NPL4-UFD1 chaperone complex (12):
CDE04G2809, CDE06G2269, CDE05G0678, CDE06G0560, CDE10G0494, CDE07G1125, CDE11G0622, CDE01G0135, CDE02G3027, CDE12G0180, CDE06G0219, CDE10G0519

Subgroup 2 (32):
CDE05G3345, CDE11G1080, CDE11G0351, CDE02G0552, CDE06G2786, CDE02G2418, CDE04G3211, CDE04G3679, CDE05G0952, CDE02G2611, CDE05G1663, CDE05G1203, CDE07G1255, CDE05G0342, CDE02G4473, CDE05G2427, CDE04G3780, CDE05G3381, CDE05G0237, CDE02G3609, CDE05G1971, CDE05G0861, CDE05G0033, CDE03G0110, CDE02G4267,
CDE05G0066, CDE09G1154, CDE05G3195, CDE04G0090, CDE05G3009, CDE11G0281, CDE02G0282

Subgroup 3 (3):
CDE05G1806, CDE06G2648, CDE07G0407

Lipid (1):
CDE12G0294

Inner nuclear (2):
CDE02G1003, CDE11G0499

MapMan bin: Protein homeostasis > ubiquitin-proteasome system > membrane-associated protein degradation
Identifier: 19.2.4
Parent bin: Protein homeostasis > ubiquitin-proteasome system
Child terms with annotated genes: Protein homeostasis > ubiquitin-proteasome system > membrane-associated protein degradation > CDC48-NPL4-UFD1 chaperone complex (12); Protein homeostasis > ubiquitin-proteasome system > membrane-associated protein degradation > ER-associated protein degradation (ERAD) (32); Protein homeostasis > ubiquitin-proteasome system > membrane-associated protein degradation > chloroplast-associated protein degradation (CHLORAD) (3); Protein homeostasis > ubiquitin-proteasome system > membrane-associated protein degradation > lipid droplet-associated protein degradation (LDAD) (1); Protein homeostasis > ubiquitin-proteasome system > membrane-associated protein degradation > inner nuclear membrane-associated protein degradation (INMAD) (2)
